Phosphatidylserine biosynthesis in Rissa tridactyla

Class: Phospholipid metabolism. Proteins placed by automatic annotation (unreviewed entries).

Member: L-serine-phosphatidylethanolamine phosphatidyltransferase (EC 2.7.8.29). Genes: Ptdss1_1 (RISTRI_R11540, A0A7L3TF58)
  a 1,2-diacyl-sn-glycero-3-phosphoethanolamine + L-serine = a 1,2-diacyl-sn-glycero-3-phospho-L-serine + ethanolamine [RHEA:27606]
  1-hexadecanoyl-2-(9Z-octadecenoyl)-sn-glycero-3-phosphoethanolamine + L-serine = 1-hexadecanoyl-2-(9Z-octadecenoyl)-sn-glycero-3-phospho-L-serine + ethanolamine [RHEA:41484]
  1-octadecanoyl-2-(5Z,8Z,11Z,14Z)-eicosatetraenoyl-sn-glycero-3-phosphoethanolamine + L-serine = 1-octadecanoyl-2-(5Z,8Z,11Z,14Z)-eicosatetraenoyl-sn-glycero-3-phosphoserine + ethanolamine [RHEA:41500]
  1-octadecanoyl-2-(9Z-octadecenoyl)-sn-glycero-3-phosphoethanolamine + L-serine = 1-octadecanoyl-2-(9Z-octadecenoyl)-sn-glycero-3-phospho-L-serine + ethanolamine [RHEA:40795]
  1-(1Z-octadecenyl)-2-(5Z,8Z,11Z,14Z- eicosatetraenoyl)-sn-glycero-3-phosphoethanolamine + L-serine = 1-(1Z-octadecenyl)-2-(5Z,8Z,11Z,14Z-eicosatetraenoyl)-sn-glycero-3-phospho-L-serine + ethanolamine [RHEA:41604]
  1-(1Z-octadecenyl)-2-(9Z-octadecenoyl)-sn-glycero-3-phosphoethanolamine + L-serine = 1-(1Z-octadecenyl)-2-(9Z-octadecenoyl)-sn-glycero-3-phospho-L-serine + ethanolamine [RHEA:41600]
  1-octadecanoyl-2-(4Z,7Z,10Z,13Z,16Z,19Z-docosahexaenoyl)-sn-glycero-3-phosphoethanolamine + L-serine = 1-octadecanoyl-2-(4Z,7Z,10Z,13Z,16Z,19Z-docosahexaenoyl)-sn-glycero-3-phosphoserine + ethanolamine [RHEA:41492]
  1-(1Z-octadecenyl)-2-(4Z,7Z,10Z,13Z,16Z,19Z-docosahexaenoyl)-sn-glycero-3-phosphoethanolamine + L-serine = 1-(1Z-octadecenyl)-2-(4Z,7Z,10Z,13Z,16Z,19Z-docosahexaenoyl)-sn-glycero-3-phospho-L-serine + ethanolamine [RHEA:41496]
  1-hexadecanoyl-2-(4Z,7Z,10Z,13Z,16Z,19Z-docosahexaenoyl)-sn-glycero-3-phosphoethanolamine + L-serine = 1-hexadecanoyl-2-(4Z,7Z,10Z,13Z,16Z,19Z-docosahexaenoyl)-sn-glycero-3-phosphoserine + ethanolamine [RHEA:41488]
Member: L-serine-phosphatidylethanolamine phosphatidyltransferase (EC 2.7.8.29). Genes: Ptdss1_0 (RISTRI_R11131, A0A7L3T2L2)
  a 1,2-diacyl-sn-glycero-3-phosphoethanolamine + L-serine = a 1,2-diacyl-sn-glycero-3-phospho-L-serine + ethanolamine [RHEA:27606]
  a 1,2-diacyl-sn-glycero-3-phosphocholine + L-serine = a 1,2-diacyl-sn-glycero-3-phospho-L-serine + choline [RHEA:45088]
